Ubiquinone and other terpenoid-quinone biosynthesis - Gallibacterium anatis
KEGG pathway gan00130
Organism: Gallibacterium anatis (Prokaryotes > Bacteria > other Gammaproteobacteria > Gallibacterium)
The steps and any description are KEGG's general ones. This genome's genes are matched to them by orthology.
Class: Metabolism > Metabolism of cofactors and vitamins

Ubiquinone (UQ), also called coenzyme Q, and plastoquinone (PQ) are electron carriers in oxidative phosphorylation and photosynthesis, respectively. The quinoid nucleus of ubiquinone is derived from the shikimate pathway; 4-hydroxybenzoate is directly formed from chorismate in bacteria, while it can be formed from either chorismate or tyrosine in yeast. The following biosynthesis of terpenoid moiety involves reactions of prenylation, decarboxylation, and three hydroxylations alternating with three methylations. The order of these reactions are somewhat different between bacteria and yeast. Phylloquinone (vitamin K1), menaquinone (vitamin K2), and tocopherol (vitamin E) are fat-soluble vitamins. Phylloquinone is a compound present in all photosynthetic plants serving as a cofactor for photosystem I-mediated electron transport. Menaquinone is an obligatory component of the electron-transfer pathway in bacteria.

Menaquinone biosynthesis, chorismate (+ polyprenyl-PP) => menaquinol (module M00116, complete in this genome):
1. Chorismate <=> Isochorismate (R01717, EC 5.4.4.2). Catalysed by menaquinone-specific isochorismate synthase: UMN179_01418.
2. Isochorismate => 2-Succinyl-5-enolpyruvyl-6-hydroxy-3-cyclohexene-1-carboxylate. Isochorismate + 2-Oxoglutarate <=> 2-Succinyl-5-enolpyruvyl-6-hydroxy-3-cyclohexene-1-carboxylate + CO2 (R08165, EC 2.2.1.9). Catalysed by 2-succinyl-5-enolpyruvyl-6-hydroxy-3-cyclohexene-1-carboxylate synthase: UMN179_01417.
3. 2-Succinyl-5-enolpyruvyl-6-hydroxy-3-cyclohexene-1-carboxylate => (1R,6R)-6-Hydroxy-2-succinylcyclohexa-2,4-diene-1-carboxylate. 2-Succinyl-5-enolpyruvyl-6-hydroxy-3-cyclohexene-1-carboxylate <=> (1R,6R)-6-Hydroxy-2-succinylcyclohexa-2,4-diene-1-carboxylate + Pyruvate (R08166, EC 4.2.99.20). Catalysed by 2-succinyl-6-hydroxy-2,4-cyclohexadiene-1-carboxylate synthase: UMN179_00770.
4. (1R,6R)-6-Hydroxy-2-succinylcyclohexa-2,4-diene-1-carboxylate => 2-Succinylbenzoate. 2-Succinylbenzoate + H2O <=> (1R,6R)-6-Hydroxy-2-succinylcyclohexa-2,4-diene-1-carboxylate (R04031, EC 4.2.1.113). Catalysed by o-succinylbenzoate synthase: UMN179_00815.
5. 2-Succinylbenzoate => 2-Succinylbenzoyl-CoA. ATP + 2-Succinylbenzoate + CoA <=> AMP + Diphosphate + 2-Succinylbenzoyl-CoA (R04030, EC 6.2.1.26). Catalysed by o-succinylbenzoate---CoA ligase: UMN179_02005.
6. 2-Succinylbenzoyl-CoA <=> 1,4-Dihydroxy-2-naphthoyl-CoA. 2-Succinylbenzoyl-CoA <=> 1,4-Dihydroxy-2-naphthoyl-CoA + H2O (R07263, EC 4.1.3.36). Catalysed by naphthoate synthase: UMN179_00771.
7. 1,4-Dihydroxy-2-naphthoyl-CoA => 1,4-Dihydroxy-2-naphthoate. 1,4-Dihydroxy-2-naphthoyl-CoA + H2O <=> 1,4-Dihydroxy-2-naphthoate + CoA (R07262, EC 3.1.2.28). Catalysed by 1,4-dihydroxy-2-naphthoyl-CoA hydrolase: UMN179_00073.
8. 1,4-Dihydroxy-2-naphthoate + all-trans-Polyprenyl diphosphate => Demethylmenaquinol. all-trans-Polyprenyl diphosphate + 1,4-Dihydroxy-2-naphthoate <=> Demethylmenaquinol + Diphosphate + CO2 (R10757, EC 2.5.1.74). Catalysed by 1,4-dihydroxy-2-naphthoate polyprenyltransferase: UMN179_00938.
9. Demethylmenaquinol => Menaquinol. Demethylmenaquinol + S-Adenosyl-L-methionine <=> Menaquinol + S-Adenosyl-L-homocysteine (R09736, EC 2.1.1.163). Catalysed by demethylmenaquinone methyltransferase / 2-methoxy-6-polyprenyl-1,4-benzoquinol methylase: UMN179_02083.

Ubiquinone biosynthesis, prokaryotes, chorismate (+ polyprenyl-PP) => ubiquinol (module M00117, partly present):
1. Chorismate <=> 4-Hydroxybenzoate. 4-Hydroxybenzoate + Pyruvate <=> Chorismate (R01302, EC 4.1.3.40). Catalysed by chorismate lyase: UMN179_00893.
2. 4-Hydroxybenzoate + all-trans-Polyprenyl diphosphate => 4-Hydroxy-3-polyprenylbenzoate. all-trans-Polyprenyl diphosphate + 4-Hydroxybenzoate <=> 4-Hydroxy-3-polyprenylbenzoate + Diphosphate (R05000, EC 2.5.1.39). Catalysed by 4-hydroxybenzoate polyprenyltransferase: UMN179_01326.
3. 4-Hydroxy-3-polyprenylbenzoate => 2-Polyprenylphenol. 2-Polyprenylphenol + CO2 <=> 4-Hydroxy-3-polyprenylbenzoate (R04985, EC 4.1.1.98). Catalysed by 4-hydroxy-3-polyprenylbenzoate decarboxylase: UMN179_01917.
4. 2-Polyprenylphenol => 2-Polyprenyl-6-hydroxyphenol. 2-Polyprenylphenol + NADPH + H+ + Oxygen <=> 2-Polyprenyl-6-hydroxyphenol + NADP+ + H2O (R08768, EC 1.14.13.240). Catalysed by 2-polyprenylphenol 6-hydroxylase: UMN179_00834.
5. 2-Polyprenyl-6-hydroxyphenol => 2-Polyprenyl-6-methoxyphenol. 2-Polyprenyl-6-hydroxyphenol + S-Adenosyl-L-methionine <=> 2-Polyprenyl-6-methoxyphenol + S-Adenosyl-L-homocysteine (R08769, EC 2.1.1.222). Catalysed by 2-polyprenyl-6-hydroxyphenyl methylase / 3-demethylubiquinone-9 3-methyltransferase: UMN179_00297.
6. 2-Polyprenyl-6-methoxyphenol => 2-Methoxy-6-all-trans-polyprenyl-1,4-benzoquinol. 2-Polyprenyl-6-methoxyphenol + Oxygen <=> 2-Methoxy-6-all-trans-polyprenyl-1,4-benzoquinol + H2O (R12658, EC 1.14.13.-). Catalysed by 2-octaprenyl-6-methoxyphenol hydroxylase: UMN179_00835.
7. 2-Methoxy-6-all-trans-polyprenyl-1,4-benzoquinol => 5-Methoxy-2-methyl-3-(all-trans-polyprenyl)benzene-1,4-diol. S-Adenosyl-L-methionine + 2-Methoxy-6-all-trans-polyprenyl-1,4-benzoquinol <=> S-Adenosyl-L-homocysteine + 5-Methoxy-2-methyl-3-(all-trans-polyprenyl)benzene-1,4-diol (R09737, EC 2.1.1.201). Catalysed by demethylmenaquinone methyltransferase / 2-methoxy-6-polyprenyl-1,4-benzoquinol methylase: UMN179_02083.
8. 5-Methoxy-2-methyl-3-(all-trans-polyprenyl)benzene-1,4-diol => 3-Demethylubiquinol. 5-Methoxy-2-methyl-3-(all-trans-polyprenyl)benzene-1,4-diol + Reduced acceptor + Oxygen <=> 3-Demethylubiquinol + Acceptor + H2O (R12067, EC 1.14.99.60). Catalysed by 3-demethoxyubiquinol 3-hydroxylase: UMN179_00447.
9. 3-Demethylubiquinol => Ubiquinol. S-Adenosyl-L-methionine + 3-Demethylubiquinol <=> S-Adenosyl-L-homocysteine + Ubiquinol (R12657, EC 2.1.1.64). Catalysed by 2-polyprenyl-6-hydroxyphenyl methylase / 3-demethylubiquinone-9 3-methyltransferase: UMN179_00297.

Further reactions:
- Phylloquinone => Phylloquinol. Phylloquinone + NADH + H+ <=> Phylloquinol + NAD+ (R03816, EC 1.6.5.2). Catalysed by NAD(P)H dehydrogenase (quinone): UMN179_00078.
- Links 2-Polyprenyl-3-methyl-6-methoxy-1,4-benzoquinone and 2-Polyprenyl-3-methyl-5-hydroxy-6-methoxy-1,4-benzoquinone. 2-Polyprenyl-3-methyl-6-methoxy-1,4-benzoquinone + Reduced acceptor + Oxygen <=> 2-Polyprenyl-3-methyl-5-hydroxy-6-methoxy-1,4-benzoquinone + Acceptor + H2O (R08775, EC 1.14.13.-). Catalysed by 3-demethoxyubiquinol 3-hydroxylase: UMN179_00447.
- Menaquinone => Menaquinol. Menaquinone + H+ + NADH <=> Menaquinol + NAD+ (R02964, EC 1.6.5.2). Catalysed by NAD(P)H dehydrogenase (quinone): UMN179_00078.
- 2-Polyprenyl-6-methoxyphenol + Oxygen <=> 2-Polyprenyl-6-methoxy-1,4-benzoquinone + H2O (R08773, EC 1.14.13.-). Catalysed by 2-octaprenyl-6-methoxyphenol hydroxylase: UMN179_00835.
- 2-Polyprenyl-6-methoxy-1,4-benzoquinone + S-Adenosyl-L-methionine <=> 2-Polyprenyl-3-methyl-6-methoxy-1,4-benzoquinone + S-Adenosyl-L-homocysteine (R08774). Catalysed by demethylmenaquinone methyltransferase / 2-methoxy-6-polyprenyl-1,4-benzoquinol methylase: UMN179_02083.

Modules complete in this genome:
- Menaquinone biosynthesis, chorismate (+ polyprenyl-PP) => menaquinol (M00116)
